# Cell wall organisation > pectin > rhamnogalacturonan I > modification and degradation > rhamnogalacturonan-I O-acetyltransferase (TBL)

Organism: Acer truncatum
Source: MapMan bin assignment (PLAZA 5.0)

Genes assigned to this bin (2):
- Atru.chr5.1416
- Atru.chr5.1417

Identifier: 21.3.2.2.2
Parent bin: Cell wall organisation > pectin > rhamnogalacturonan I > modification and degradation
